Clusters of the STRING functional association network
Organism: Leishmania braziliensis
Each line gives the genes, then the name.

PIN1, LBRM_15_0610, LBRM_20_3200, LBRM_30_2090, LBRM_31_0220, LBRM_35_0280 -> Mixed, incl. Domain of unknown function (DUF3336), and Signal peptide processing
LBRM_06_0890, LBRM_07_1210, LBRM_09_1260, LBRM_19_1060, LBRM_26_1490, LBRM_26_2620, LBRM_27_0050, LBRM_29_1920, LBRM_30_2370, SCG5-2, LBRM_34_2940 -> Terpenoid backbone biosynthesis, and Peptidyl-tRNA hydrolase PTH2
LBRM_26_1490, LBRM_26_2620, LBRM_27_0050, LBRM_29_1920, LBRM_34_2940 -> Terpenoid backbone biosynthesis
LBRM_06_0890, LBRM_07_1210, LBRM_09_1260, LBRM_19_1060, LBRM_30_2370 -> Peptidyl-tRNA hydrolase PTH2, and Integral component of mitochondrial outer membrane
LBRM_06_0280, LBRM_09_0240, LBRM_11_0400, LBRM_11_0410, LBRM_32_3160, LBRM_33_2840 -> Probable aminopeptidase NPEPL1, N-terminal, and Ubiquitin carboxyl-terminal hydrolase
LBRM_02_0370, LBRM_02_0670, LBRM_05_0940, LBRM_07_0100, LBRM_07_0420, LBRM_12_0930, LBRM_14_0880, LBRM_14_1670, LBRM_17_0180, LPG5B, GSH1, LBRM_19_0190, LBRM_19_1770, LBRM_20_0280, LBRM_20_2700, LBRM_22_0910, LBRM_22_1080, LBRM_23_1030, LBRM_24_0360, LBRM_24_0440, LBRM_24_1680, LBRM_25_0010, LBRM_25_2020, LBRM_27_0830, LBRM_27_1640, LBRM_27_1650, LBRM_27_2780, LBRM_29_0960, LBRM_29_0980, LBRM_29_2220, PGFS, LBRM_31_2530, LBRM_31_2610, SCG5, LBRM_32_0530, LBRM_33_0750, LBRM_34_0840, LBRM_34_2300, LBRM_35_0790, LBRM_35_1880, LBRM_35_2220, LBRM_35_2760, LBRM_35_4690, LBRM_35_5830, LBRM_02_0040, LBRM_18_1100, LBRM_20_4850, LBRM_20_5400, LBRM_26_0330 -> Mixed, incl. Metallopeptidase activity, and Transport of nucleotide sugars
LBRM_02_0370, LBRM_02_0670, LBRM_05_0940, LBRM_07_0100, LBRM_07_0420, LBRM_12_0930, LBRM_17_0180, LPG5B, LBRM_19_0190, LBRM_19_1770, LBRM_20_0280, LBRM_20_2700, LBRM_22_0910, LBRM_24_0360, LBRM_24_0440, LBRM_25_0010, LBRM_25_2020, LBRM_27_0830, LBRM_27_1640, LBRM_27_1650, LBRM_27_2780, LBRM_29_0960, LBRM_29_0980, SCG5, LBRM_33_0750, LBRM_34_0840, LBRM_34_2300, LBRM_35_0790, LBRM_35_1880, LBRM_35_4690, LBRM_35_5830, LBRM_02_0040, LBRM_20_5400 -> Metallopeptidase activity, and Transport of nucleotide sugars
LBRM_02_0370, LBRM_02_0670, LBRM_05_0940, LBRM_07_0100, LBRM_07_0420, LBRM_12_0930, LBRM_17_0180, LBRM_19_0190, LBRM_20_0280, LBRM_25_2020, LBRM_27_0830, LBRM_27_1640, LBRM_27_1650, LBRM_27_2780, LBRM_29_0960, SCG5, LBRM_33_0750, LBRM_34_0840, LBRM_34_2300, LBRM_35_1880, LBRM_35_4690, LBRM_35_5830, LBRM_02_0040 -> Metallopeptidase activity, and Solute carrier family 35
LBRM_02_0370, LBRM_02_0670, LBRM_05_0940, LBRM_07_0100, LBRM_20_0280, LBRM_25_2020, LBRM_27_0830, LBRM_29_0960, SCG5, LBRM_34_2300, LBRM_35_1880, LBRM_35_4690, LBRM_35_5830, LBRM_02_0040 -> Mixed, incl. Creatinase/Aminopeptidase P/Spt16, N-terminal, and Metalloendopeptidase activity
LBRM_01_0460, LBRM_03_0920, LBRM_04_0520, LBRM_07_0750, LBRM_11_0760, LBRM_11_0770, LBRM_11_0990, LBRM_13_1000, LBRM_15_0990, LBRM_18_0670, LBRM_19_0370, LBRM_20_0410, LBRM_20_0830, LBRM_20_2340, LBRM_21_1290, LBRM_21_1680, LBRM_22_0400, LBRM_24_0040, EIF5A2, LBRM_25_1160, LBRM_26_0890, LBRM_26_1650, LBRM_26_2260, LBRM_28_1030, LBRM_28_2760, LBRM_28_2950, LBRM_30_0750, LBRM_30_0770, LBRM_31_0190, LBRM_31_2110, LBRM_32_0520, LBRM_33_0840, LBRM_33_1110, LBRM_34_1920, LBRM_34_1960, LBRM_34_3740, LBRM_35_0720, LBRM_35_1100, LBRM_35_1380, S24E-1, LBRM_35_3620, LBRM_09_0640, LBRM_20_5810, LBRM_28_2401 -> Formation of the ternary complex, and subsequently, the 43S complex, and Ribosome
LBRM_20_0280, LBRM_25_2020, LBRM_27_0830, LBRM_34_2300, LBRM_02_0040 -> Peptidase M24B, X-Pro dipeptidase/aminopeptidase P, conserved site, and Stress responsive A/B Barrel Domain
LBRM_05_0940, LBRM_07_0100, SCG5, LBRM_35_1880, LBRM_35_4690, LBRM_35_5830 -> Mixed, incl. Metalloenzyme, LuxS/M16 peptidase-like, and Aminopeptidase P, N-terminal
LBRM_01_0460, LBRM_03_0920, LBRM_04_0520, LBRM_07_0750, LBRM_11_0760, LBRM_11_0770, LBRM_11_0990, LBRM_13_1000, LBRM_15_0990, LBRM_18_0670, LBRM_19_0370, LBRM_20_2340, LBRM_21_1290, LBRM_21_1680, LBRM_22_0400, LBRM_24_0040, EIF5A2, LBRM_25_1160, LBRM_26_0890, LBRM_26_1650, LBRM_26_2260, LBRM_28_1030, LBRM_28_2760, LBRM_28_2950, LBRM_30_0750, LBRM_30_0770, LBRM_31_0190, LBRM_32_0520, LBRM_33_0840, LBRM_33_1110, LBRM_34_1920, LBRM_34_3740, LBRM_35_1100, LBRM_35_1380, S24E-1, LBRM_35_3620, LBRM_20_5810, LBRM_28_2401 -> Small ribosomal subunit, and Formation of the ternary complex, and subsequently, the 43S complex
LBRM_12_0930, LBRM_17_0180, LBRM_19_0190, LBRM_33_0750, LBRM_34_0840 -> Peptide catabolic process, and Phosphatidylcholine metabolic process
LPG5B, LBRM_19_1770, LBRM_20_2700, LBRM_22_0910, LBRM_25_0010, LBRM_35_0790 -> Transport of nucleotide sugars, and Sugar phosphate transporter domain
LBRM_14_0880, LBRM_14_1670, GSH1, LBRM_22_1080, LBRM_23_1030, LBRM_24_1680, LBRM_29_2220, PGFS, LBRM_31_2530, LBRM_31_2610, LBRM_32_0530, LBRM_35_2220, LBRM_35_2760, LBRM_18_1100, LBRM_20_4850, LBRM_26_0330 -> Mixed, incl. Peptide catabolic process, and Arachidonic acid metabolism
LBRM_14_0880, LBRM_14_1670, GSH1, LBRM_22_1080, LBRM_23_1030, PGFS, LBRM_31_2530, LBRM_31_2610, LBRM_32_0530, LBRM_35_2220, LBRM_18_1100 -> Glutathione metabolic process, and Prostaglandin H2 endoperoxidase reductase activity
LBRM_14_0880, GSH1, LBRM_22_1080, LBRM_23_1030, LBRM_18_1100 -> Glutathione synthesis and recycling
LBRM_01_0460, LBRM_04_0520, LBRM_07_0750, LBRM_11_0760, LBRM_11_0770, LBRM_11_0990, LBRM_13_1000, LBRM_15_0990, LBRM_18_0670, LBRM_19_0370, LBRM_20_2340, LBRM_21_1290, LBRM_21_1680, LBRM_22_0400, LBRM_24_0040, EIF5A2, LBRM_26_0890, LBRM_26_1650, LBRM_26_2260, LBRM_28_1030, LBRM_28_2760, LBRM_30_0750, LBRM_31_0190, LBRM_32_0520, LBRM_33_1110, LBRM_34_1920, LBRM_34_3740, LBRM_35_1100, S24E-1, LBRM_35_3620, LBRM_20_5810, LBRM_28_2401 -> Formation of the ternary complex, and subsequently, the 43S complex, and Ribosomal protein S5/S7
LBRM_02_0400, LBRM_02_0480, LBRM_03_0450, LBRM_06_0120, LBRM_07_0990, LBRM_07_1200, LBRM_09_1350, LbrM11_V2.0490, LBRM_12_0040, LBRM_12_0230, KATNAL2, LBRM_13_0890, LBRM_14_0310, LBRM_16_0290, LBRM_19_0080, LBRM_19_1440, LBRM_20_0580, LBRM_20_3950, LBRM_20_3980, LBRM_21_0840, LBRM_21_2010, LBRM_22_0510, LBRM_22_0560, LBRM_24_0420, LBRM_25_0190, LBRM_26_2360, LBRM_27_0200, LBRM_27_0800, LBRM_27_1600, LBRM_28_0120, LBRM_28_1900, LBRM_29_0130, LBRM_30_1130, SGT, LBRM_30_3340, LBRM_31_0140, LBRM_32_0460, LBRM_32_1350, LBRM_32_1490, LBRM_32_3060, LBRM_33_0890, LBRM_34_1680, LBRM_34_3820, LBRM_34_4810, LBRM_35_0400, LBRM_35_0650, LBRM_35_1750, LBRM_35_1840, LBRM_35_2620, LBRM_35_3760, RPT6 -> Proteasome, and Modification-dependent protein binding
LBRM_01_0460, LBRM_04_0520, LBRM_07_0750, LBRM_11_0760, LBRM_11_0770, LBRM_11_0990, LBRM_13_1000, LBRM_15_0990, LBRM_18_0670, LBRM_21_1290, LBRM_21_1680, LBRM_22_0400, LBRM_24_0040, EIF5A2, LBRM_26_0890, LBRM_26_1650, LBRM_26_2260, LBRM_28_1030, LBRM_28_2760, LBRM_30_0750, LBRM_32_0520, LBRM_33_1110, LBRM_34_3740, LBRM_35_1100, S24E-1, LBRM_35_3620, LBRM_28_2401 -> Small ribosomal subunit, and GTP hydrolysis and joining of the 60S ribosomal subunit
LBRM_02_0400, LBRM_02_0480, LBRM_03_0450, LBRM_06_0120, LBRM_07_0990, LBRM_07_1200, LBRM_12_0040, LBRM_12_0230, KATNAL2, LBRM_13_0890, LBRM_14_0310, LBRM_16_0290, LBRM_19_0080, LBRM_19_1440, LBRM_20_0580, LBRM_20_3950, LBRM_20_3980, LBRM_21_0840, LBRM_21_2010, LBRM_22_0510, LBRM_22_0560, LBRM_24_0420, LBRM_25_0190, LBRM_26_2360, LBRM_27_0200, LBRM_27_0800, LBRM_27_1600, LBRM_28_0120, LBRM_28_1900, LBRM_29_0130, LBRM_31_0140, LBRM_32_0460, LBRM_32_1350, LBRM_32_1490, LBRM_32_3060, LBRM_33_0890, LBRM_34_1680, LBRM_34_3820, LBRM_34_4810, LBRM_35_0400, LBRM_35_0650, LBRM_35_1750, LBRM_35_1840, LBRM_35_2620, LBRM_35_3760, RPT6 -> Proteasome, and Ubiquitin carboxyl-terminal hydrolase, family 1
LBRM_02_0400, LBRM_03_0450, LBRM_06_0120, LBRM_07_0990, LBRM_07_1200, LBRM_12_0040, LBRM_12_0230, KATNAL2, LBRM_13_0890, LBRM_14_0310, LBRM_16_0290, LBRM_19_0080, LBRM_19_1440, LBRM_20_0580, LBRM_20_3950, LBRM_20_3980, LBRM_21_0840, LBRM_21_2010, LBRM_22_0510, LBRM_22_0560, LBRM_24_0420, LBRM_25_0190, LBRM_26_2360, LBRM_27_0200, LBRM_27_1600, LBRM_28_0120, LBRM_28_1900, LBRM_29_0130, LBRM_31_0140, LBRM_32_0460, LBRM_32_1350, LBRM_32_3060, LBRM_33_0890, LBRM_34_1680, LBRM_34_3820, LBRM_34_4810, LBRM_35_0400, LBRM_35_1750, LBRM_35_1840, LBRM_35_3760, RPT6 -> Proteasome
LBRM_02_0400, LBRM_03_0450, LBRM_06_0120, LBRM_07_0990, LBRM_07_1200, LBRM_12_0040, LBRM_12_0230, LBRM_13_0890, LBRM_14_0310, LBRM_19_0080, LBRM_20_0580, LBRM_20_3950, LBRM_20_3980, LBRM_21_0840, LBRM_21_2010, LBRM_22_0510, LBRM_22_0560, LBRM_24_0420, LBRM_27_0200, LBRM_27_1600, LBRM_28_0120, LBRM_28_1900, LBRM_29_0130, LBRM_31_0140, LBRM_32_0460, LBRM_32_1350, LBRM_32_3060, LBRM_33_0890, LBRM_34_1680, LBRM_34_3820, LBRM_34_4810, LBRM_35_0400, LBRM_35_1750, LBRM_35_1840, RPT6 -> Proteasome
LBRM_02_0400, LBRM_03_0450, LBRM_06_0120, LBRM_07_1200, LBRM_12_0230, LBRM_13_0890, LBRM_14_0310, LBRM_19_0080, LBRM_20_3950, LBRM_21_0840, LBRM_22_0510, LBRM_22_0560, LBRM_27_1600, LBRM_28_0120, LBRM_28_1900, LBRM_29_0130, LBRM_31_0140, LBRM_32_0460, LBRM_32_1350, LBRM_32_3060, LBRM_33_0890, LBRM_34_3820, LBRM_35_0400, RPT6 -> Proteasome
LBRM_02_0400, LBRM_03_0450, LBRM_07_1200, LBRM_12_0230, LBRM_13_0890, LBRM_14_0310, LBRM_19_0080, LBRM_21_0840, LBRM_22_0510, LBRM_22_0560, LBRM_27_1600, LBRM_28_0120, LBRM_28_1900, LBRM_29_0130, LBRM_32_0460, LBRM_32_1350, LBRM_32_3060, LBRM_33_0890, LBRM_35_0400 -> Proteasome
LBRM_02_0400, LBRM_03_0450, LBRM_07_1200, LBRM_12_0230, LBRM_13_0890, LBRM_14_0310, LBRM_21_0840, LBRM_22_0560, LBRM_27_1600, LBRM_28_1900, LBRM_29_0130, LBRM_32_0460, LBRM_32_1350, LBRM_35_0400 -> Proteasome accessory complex, and Motif in proteasome subunits, Int-6, Nip-1 and TRIP-15
LBRM_01_0460, LBRM_04_0520, LBRM_11_0760, LBRM_11_0770, LBRM_11_0990, LBRM_13_1000, LBRM_18_0670, LBRM_22_0400, LBRM_24_0040, EIF5A2, LBRM_26_0890, LBRM_26_1650, LBRM_26_2260, LBRM_28_1030, LBRM_28_2760, LBRM_34_3740, LBRM_35_1100, S24E-1, LBRM_35_3620, LBRM_28_2401 -> Formation of the ternary complex, and subsequently, the 43S complex, and Ribosomal protein S5/S7
LBRM_19_0080, LBRM_22_0510, LBRM_28_0120, LBRM_32_3060, LBRM_33_0890 -> Proteasome alpha-type subunit, and 26S proteasome regulatory subunit Rpn7/COP9 signalosome complex subunit 1
LBRM_04_0520, LBRM_13_1000, LBRM_22_0400, LBRM_24_0040, EIF5A2, LBRM_26_0890, LBRM_26_2260, LBRM_28_2760, LBRM_34_3740, LBRM_35_1100, S24E-1, LBRM_35_3620, LBRM_28_2401 -> Formation of the ternary complex, and subsequently, the 43S complex, and Ribosomal protein L15
LBRM_07_0990, LBRM_21_2010, LBRM_27_0200, LBRM_34_4810, LBRM_35_1750 -> Proteasome alpha-type subunit
LBRM_13_1000, LBRM_26_0890, LBRM_28_2760, LBRM_34_3740, LBRM_35_1100, S24E-1, LBRM_35_3620 -> Mixed, incl. Ribosomal protein L15, and rRNA-binding
LBRM_07_0650, LBRM_09_0160, LBRM_11_0720, LBRM_15_1410, LBRM_19_0440, LBRM_22_0310, LBRM_23_0110, LBRM_24_0170, LBRM_24_1970, LBRM_25_1250, LBRM_27_0450, LBRM_28_1620, LBRM_29_0280, LBRM_30_2490, LBRM_33_2060, LBRM_34_1880, LBRM_35_0200, LBRM_35_1490, LBRM_35_2140, LBRM_35_5700, LBRM_35_6330, LBRM_35_6830, LBRM_35_6940, LBRM_07_1100 -> Mixed, incl. Cellular response to topologically incorrect protein, and Hedgehog ligand biogenesis
LBRM_11_0720, LBRM_22_0310, LBRM_23_0110, LBRM_24_1970, LBRM_25_1250, LBRM_27_0450, LBRM_28_1620, LBRM_29_0280, LBRM_30_2490, LBRM_34_1880, LBRM_35_0200, LBRM_35_1490, LBRM_35_5700, LBRM_35_6330, LBRM_35_6830, LBRM_35_6940 -> Ubiquitin binding, and Ovarian tumor domain proteases
LBRM_11_0720, LBRM_22_0310, LBRM_24_1970, LBRM_25_1250, LBRM_28_1620, LBRM_29_0280, LBRM_30_2490, LBRM_35_1490, LBRM_35_5700, LBRM_35_6330, LBRM_35_6830 -> Ubiquitin binding, and Ovarian tumor domain proteases
LBRM_24_1970, LBRM_25_1250, LBRM_35_1490, LBRM_35_6330, LBRM_35_6830 -> Cellular response to topologically incorrect protein, and CDC48 domain 2-like superfamily
LBRM_07_0650, LBRM_09_0160, LBRM_15_1410, LBRM_19_0440, LBRM_33_2060, LBRM_07_1100 -> Mixed, incl. Derlin, and Sel1-like repeats.
LBRM_02_0420, LBRM_04_0880, LBRM_05_0910, LBRM_07_0390, LBRM_07_0900, LBRM_08_0230, LBRM_08_0500, LBRM_09_0340, LBRM_09_0820, LBRM_13_1440, LBRM_14_1280, LBRM_15_1240, LBRM_16_0720, LBRM_17_0040, LBRM_17_0380, LBRM_17_1540, LBRM_20_0870, LBRM_20_0890, LBRM_20_0900, LBRM_20_1110, LBRM_20_1620, LBRM_20_3590, LBRM_20_3690, LBRM_22_0550, LBRM_23_0700, LBRM_24_1520, LBRM_25_0130, LbrM_26_2680, LBRM_27_0140, LBRM_27_1300, LBRM_28_0370, LBRM_29_2270, LBRM_29_2490, LBRM_30_0060, LBRM_30_1030, LBRM_30_2120, LBRM_30_3540, LBRM_31_0030, LBRM_31_1300, LBRM_32_0780, LBRM_32_1050, LBRM_32_1190, LBRM_32_1400, LBRM_32_2470, LBRM_32_3370, LBRM_34_1220, LBRM_34_1640, LBRM_34_2970, LBRM_35_4610 -> Mixed, incl. Ubiquitin-conjugating enzyme E2, catalytic domain homologues, and Protein sumoylation
LBRM_02_0420, LBRM_04_0880, LBRM_05_0910, LBRM_07_0390, LBRM_07_0900, LBRM_08_0230, LBRM_08_0500, LBRM_09_0820, LBRM_13_1440, LBRM_17_1540, LBRM_20_0870, LBRM_20_0890, LBRM_20_0900, LBRM_20_1110, LBRM_20_1620, LBRM_20_3590, LBRM_22_0550, LBRM_23_0700, LBRM_27_1300, LBRM_28_0370, LBRM_29_2490, LBRM_30_1030, LBRM_30_2120, LBRM_30_3540, LBRM_31_0030, LBRM_32_0780, LBRM_32_1050, LBRM_32_1190, LBRM_32_2470, LBRM_32_3370, LBRM_34_1220, LBRM_34_2970, LBRM_35_4610 -> Ubiquitin-conjugating enzyme E2, catalytic domain homologues, and Protein sumoylation
LBRM_02_0420, LBRM_04_0880, LBRM_05_0910, LBRM_07_0390, LBRM_07_0900, LBRM_08_0230, LBRM_08_0500, LBRM_09_0820, LBRM_13_1440, LBRM_17_1540, LBRM_20_1110, LBRM_20_1620, LBRM_20_3590, LBRM_22_0550, LBRM_23_0700, LBRM_28_0370, LBRM_29_2490, LBRM_30_1030, LBRM_30_2120, LBRM_30_3540, LBRM_32_0780, LBRM_32_1050, LBRM_32_1190, LBRM_32_2470, LBRM_32_3370, LBRM_34_1220, LBRM_34_2970, LBRM_35_4610 -> Mixed, incl. Protein sumoylation, and Ubiquitin conjugating enzyme activity
